Pathway: ATP-dependent chromatin remodeling - Rhodamnia argentea (silver malletwood)
KEGG pathway rarg03082
Organism: Rhodamnia argentea (silver malletwood) (Eukaryotes > Plants > Eudicots > Myrtle family)
Derived from the reference map by orthology, which does not show that the pathway is active here.
Class: Genetic Information Processing > Chromosome

[Genes]
- 115729426: ISWI chromatin-remodeling complex ATPase CHR11 [K11654; EC 5.6.2.-]
- 115735516: DNA polymerase epsilon subunit D [K02326; EC 2.7.7.7]
- 115735940: WD-40 repeat-containing protein MSI2 [K10752]
- 115737916: WD-40 repeat-containing protein MSI4-like [K10752]
- 115749174: WD-40 repeat-containing protein MSI4 [K10752]
- 115754399: WD-40 repeat-containing protein MSI1 [K10752]
- 115752193: helicase protein MOM1-like isoform X1 [K11643; EC 5.6.2.-]
- 115755878: CHD3-type chromatin-remodeling factor PICKLE [K11643; EC 5.6.2.-]
- 115734856: histone deacetylase 6 [K06067; EC 3.5.1.98]
- 115735321: histone deacetylase 9 isoform X1 [K06067; EC 3.5.1.98]
- 115756819: histone deacetylase 19 [K06067; EC 3.5.1.98]
- 115748616: ATP-dependent helicase BRM [K11647; EC 5.6.2.-]
- 115734197: chromatin structure-remodeling complex protein BSH [K11648]
- 115734163: SWI/SNF complex subunit SWI3C [K11649]
- 115735946: SWI/SNF complex subunit SWI3D isoform X1 [K11649]
- 115738595: SWI/SNF complex subunit SWI3B [K11649]
- 115742379: SWI/SNF complex subunit SWI3A isoform X1 [K11649]
- 115739410: SWI/SNF complex component SNF12 homolog [K11650]
- 115741259: SWI/SNF complex component SNF12 homolog isoform X2 [K11650]
- 115744421: actin-related protein 4 [K11340]
- 115731030: uncharacterized protein LOC115731030 [K22184]
- 115736279: uncharacterized protein LOC115736279 [K22184]
- 115740439: bromodomain-containing protein 4A-like isoform X2 [K22184]
- 115749985: uncharacterized protein LOC115749985 isoform X1 [K22184]
- 115756846: uncharacterized protein LOC115756846 [K22184]
- 115730656: chromatin-remodeling ATPase INO80 isoform X1 [K11665; EC 5.6.2.-]
- 115737548: chromatin-remodeling complex subunit ies6 [K11667]
- 115752161: uncharacterized protein LOC115752161 [K11671]
- 115752426: ubiquitin carboxyl-terminal hydrolase 2 [K05610; EC 3.4.19.12]
- 115735305: ruvB-like protein 1 [K04499; EC 5.6.2.4]
- 115742073: ruvB-like 2 [K11338; EC 5.6.2.3]
- 115731124: actin-related protein 5 isoform X1 [K11672]
- 115733424: actin-related protein 9-like [K11673]
- 125314689: actin-related protein 9-like [K11673]
- 125316359: actin-related protein 9-like [K11673]
- 115737659: protein PHOTOPERIOD-INDEPENDENT EARLY FLOWERING 1 isoform X1 [K11661; EC 5.6.2.-]
- 115742512: SWR1-complex protein 4-like [K11324]
- 115736309: transcription initiation factor TFIID subunit 14b-like [K11341]
- 115744761: SWR1 complex subunit 2 [K11664]
- 115727196: probable histone H2A.3 [K11251]
- 115730884: probable histone H2A.5 [K11251]
- 115738036: probable histone H2A variant 3 [K11251]
- 115739886: histone H2A [K11251]
- 115743840: probable histone H2A.5 [K11251]
- 115743965: histone H2AX [K11251]
- 115749782: histone H2A-like [K11251]
- 115750012: probable histone H2A.1 [K11251]
- 115751680: histone H2AX [K11251]
- 115752073: histone H2A variant 1 [K11251]
- 115753827: probable histone H2A.5 [K11251]
- 115757370: actin-related protein 6 [K11662]
- 125314828: actin-related protein 6-like [K11662]
- 115746062: SWR1 complex subunit 6 [K11663]
- 115736432: transformation/transcription domain-associated protein-like [K08874]
- 115742147: protein MRG1 isoform X1 [K11339]
- 115746341: protein MRG2-like [K11339]
- 115727054: uncharacterized protein LOC115727054 [K11322]
- 115749770: uncharacterized protein LOC115749770 isoform X1 [K11344]
